Creatine biosynthesis in Aegithalos caudatus

Class: Amine and polyamine biosynthesis. Proteins placed by automatic annotation (unreviewed entries).

Sub-pathway: creatine from L-arginine and glycine
Step 1 of 2: glycine amidinotransferase (EC 2.1.4.1). Genes: Gatm (AEGCAU_R03430, A0A850XQK9)
  L-arginine + glycine = guanidinoacetate + L-ornithine [RHEA:13201]
